# Tyrosine metabolism - Xanthomonas dyei
KEGG pathway xdy00350
Organism: Xanthomonas dyei (Prokaryotes > Bacteria > other Gammaproteobacteria > Xanthomonas)
Projected from a reference pathway through KEGG orthologs, so not all of it need apply to this organism.
Class: Metabolism > Amino acid metabolism

## Tyrosine degradation, tyrosine => homogentisate (module M00044, complete in this genome)
(1) L-Tyrosine <=> 3-(4-Hydroxyphenyl)pyruvate. L-Tyrosine + 2-Oxoglutarate <=> 3-(4-Hydroxyphenyl)pyruvate + L-Glutamate (R00734, EC 2.6.1.57, 2.6.1.9). Catalysed by histidinol-phosphate aminotransferase: NYR95_09570, hisC (NYR95_10630), NYR95_17995; aromatic-amino-acid transaminase: NYR95_00660.
(2) 3-(4-Hydroxyphenyl)pyruvate => Homogentisate. 3-(4-Hydroxyphenyl)pyruvate + Oxygen <=> Homogentisate + CO2 (R02521, EC 1.13.11.27). Catalysed by 4-hydroxyphenylpyruvate dioxygenase: hppD (NYR95_02720).
(3) Homogentisate => 4-Maleylacetoacetate. Homogentisate + Oxygen <=> 4-Maleylacetoacetate (R02519, EC 1.13.11.5). Catalysed by homogentisate 1,2-dioxygenase: hmgA (NYR95_02730).
(4) 4-Maleylacetoacetate <=> 4-Fumarylacetoacetate (R03181, EC 5.2.1.2). Catalysed by maleylacetoacetate isomerase: maiA (NYR95_18920).
(5) 4-Fumarylacetoacetate => Acetoacetate + Fumarate. Acetoacetate + Fumarate <=> 4-Fumarylacetoacetate + H2O (R01364, EC 3.7.1.2). Catalysed by fumarylacetoacetate (FAA) hydrolase: NYR95_18925.

## Further reactions
- Tyramine => 4-Hydroxyphenylacetaldehyde. Tyramine + H2O + Oxygen <=> 4-Hydroxyphenylacetaldehyde + Ammonia + Hydrogen peroxide (R02382, EC 1.4.3.4). Catalysed by monoamine oxidase: NYR95_18010.
- 3-Fumarylpyruvate => Pyruvate + Fumarate. 3-Fumarylpyruvate + H2O <=> Fumarate + Pyruvate (R01085, EC 3.7.1.20). Catalysed by fumarylpyruvate hydrolase: NYR95_17260.
- 2,4-Dihydroxyhept-2-enedioate => Succinate semialdehyde. Succinate semialdehyde + Pyruvate <=> 2,4-Dihydroxyhept-2-enedioate (R01647, EC 4.1.2.52). Catalysed by 4-hydroxy-2-oxoheptanedioate aldolase: NYR95_16760.
- Succinate semialdehyde => Succinate. Succinate semialdehyde + NAD+ + H2O <=> Succinate + NADH + H+ (R00713, EC 1.2.1.16). Catalysed by succinate-semialdehyde dehydrogenase / glutarate-semialdehyde dehydrogenase: NYR95_00585, NYR95_13515.
- Succinate semialdehyde => Succinate. Succinate semialdehyde + NADP+ + H2O <=> Succinate + NADPH + H+ (R00714, EC 1.2.1.16, 1.2.1.79). Catalysed by succinate-semialdehyde dehydrogenase / glutarate-semialdehyde dehydrogenase: NYR95_00585, NYR95_13515.
- Dopamine => 3,4-Dihydroxyphenylacetaldehyde. Dopamine + H2O + Oxygen <=> 3,4-Dihydroxyphenylacetaldehyde + Ammonia + Hydrogen peroxide (R04300, EC 1.4.3.4). Catalysed by monoamine oxidase: NYR95_18010.
- 3-Methoxytyramine => 3-Methoxy-4-hydroxyphenylacetaldehyde. 3-Methoxytyramine + H2O + Oxygen <=> 3-Methoxy-4-hydroxyphenylacetaldehyde + Hydrogen peroxide + Ammonia (R04890, EC 1.4.3.4). Catalysed by monoamine oxidase: NYR95_18010.
- L-Noradrenaline => 3,4-Dihydroxymandelaldehyde. L-Noradrenaline + H2O + Oxygen <=> 3,4-Dihydroxymandelaldehyde + Ammonia + Hydrogen peroxide (R02532, EC 1.4.3.4). Catalysed by monoamine oxidase: NYR95_18010.
- L-Normetanephrine => 3-Methoxy-4-hydroxyphenylglycolaldehyde. L-Normetanephrine + H2O + Oxygen <=> 3-Methoxy-4-hydroxyphenylglycolaldehyde + Ammonia + Hydrogen peroxide (R04893, EC 1.4.3.4). Catalysed by monoamine oxidase: NYR95_18010.
- L-Adrenaline => 3,4-Dihydroxymandelaldehyde. L-Adrenaline + H2O + Oxygen <=> 3,4-Dihydroxymandelaldehyde + Methylamine + Hydrogen peroxide (R02919, EC 1.4.3.4). Catalysed by monoamine oxidase: NYR95_18010.
- L-Metanephrine => 3-Methoxy-4-hydroxyphenylglycolaldehyde. L-Metanephrine + H2O + Oxygen <=> 3-Methoxy-4-hydroxyphenylglycolaldehyde + Hydrogen peroxide + Methylamine (R04894, EC 1.4.3.4). Catalysed by monoamine oxidase: NYR95_18010.
- 3,4-Dihydroxyphenylethyleneglycol <=> 3,4-Dihydroxymandelaldehyde. 3,4-Dihydroxyphenylethyleneglycol + NAD+ <=> 3,4-Dihydroxymandelaldehyde + NADH + H+ (R04880, EC 1.1.1.1). Catalysed by S-(hydroxymethyl)glutathione dehydrogenase / alcohol dehydrogenase: NYR95_03870, NYR95_18570.

## Modules complete in this genome
- Tyrosine degradation, tyrosine => homogentisate (M00044)
